RNA biosynthesis > RNA polymerase II-dependent transcription > transcription co-activation > MEDIATOR complex > head module
Erigeron canadensis, MapMan bin assignment (PLAZA 5.0)

Identifier: 15.3.4.4.1
Parent bin: RNA biosynthesis > RNA polymerase II-dependent transcription > transcription co-activation > MEDIATOR complex
Child terms with annotated genes: RNA biosynthesis > RNA polymerase II-dependent transcription > transcription co-activation > MEDIATOR complex > head module > component MED6 (1); RNA biosynthesis > RNA polymerase II-dependent transcription > transcription co-activation > MEDIATOR complex > head module > component MED30 (1); RNA biosynthesis > RNA polymerase II-dependent transcription > transcription co-activation > MEDIATOR complex > head module > component MED8 (1); RNA biosynthesis > RNA polymerase II-dependent transcription > transcription co-activation > MEDIATOR complex > head module > component MED11 (1); RNA biosynthesis > RNA polymerase II-dependent transcription > transcription co-activation > MEDIATOR complex > head module > component MED17 (1); RNA biosynthesis > RNA polymerase II-dependent transcription > transcription co-activation > MEDIATOR complex > head module > component MED18 (1); RNA biosynthesis > RNA polymerase II-dependent transcription > transcription co-activation > MEDIATOR complex > head module > component MED19 (4); RNA biosynthesis > RNA polymerase II-dependent transcription > transcription co-activation > MEDIATOR complex > head module > component MED20 (1); RNA biosynthesis > RNA polymerase II-dependent transcription > transcription co-activation > MEDIATOR complex > head module > component MED22 (1); RNA biosynthesis > RNA polymerase II-dependent transcription > transcription co-activation > MEDIATOR complex > head module > component MED28 (1)

RNA biosynthesis > RNA polymerase II-dependent transcription > transcription co-activation > MEDIATOR complex > head module > component MED6 (1):
- ECA248G1573

RNA biosynthesis > RNA polymerase II-dependent transcription > transcription co-activation > MEDIATOR complex > head module > component MED30 (1):
- ECA232G1626

RNA biosynthesis > RNA polymerase II-dependent transcription > transcription co-activation > MEDIATOR complex > head module > component MED8 (1):
ECA234G3188

RNA biosynthesis > RNA polymerase II-dependent transcription > transcription co-activation > MEDIATOR complex > head module > component MED11 (1):
- ECA238G1057

RNA biosynthesis > RNA polymerase II-dependent transcription > transcription co-activation > MEDIATOR complex > head module > component MED17 (1):
ECA236G0249

RNA biosynthesis > RNA polymerase II-dependent transcription > transcription co-activation > MEDIATOR complex > head module > component MED18 (1):
- ECA247G2066

RNA biosynthesis > RNA polymerase II-dependent transcription > transcription co-activation > MEDIATOR complex > head module > component MED19 (4):
- ECA248G1887
- ECA247G3704
- ECA247G3362
- ECA240G0752

RNA biosynthesis > RNA polymerase II-dependent transcription > transcription co-activation > MEDIATOR complex > head module > component MED20 (1):
ECA233G5402

RNA biosynthesis > RNA polymerase II-dependent transcription > transcription co-activation > MEDIATOR complex > head module > component MED22 (1):
- ECA238G3108

RNA biosynthesis > RNA polymerase II-dependent transcription > transcription co-activation > MEDIATOR complex > head module > component MED28 (1):
- ECA236G0849
